# L-Arabinose Degradation I (PW339664)

Organism: Citrobacter amalonaticus Y19
Category: Metabolic
Propagated by homology from PW002103

## Description
L-arabinose enters E. coli unphosphorylated via a low-affinity proton-driven transporter (AraE) or a high-affinity ATP-driven system (AraFGH). Following entry, it is converted to L-ribulose-5-phosphate by an isomerase and kinase. L-ribulose-5-phosphate is then converted by an epimerase to the pentose phosphate pathway intermediate, D-xylulose-5-phosphate. D-xylulose-5-phosphate then enters metabolism pathways to become precursor metabolites, reducing power and metabolic energy.

## Compounds and other labels in the diagram
Adenosine diphosphate; Adenosine triphosphate; D-Galactose; Hydrogen Ion; L-Arabinose; L-Ribulose;  L-ribulose 5-phosphate; Phosphate; Xylulose 5-phosphate

## Reactions among these elements
1.  L-ribulose 5-phosphate => Xylulose 5-phosphate; catalysed by L-ribulose-5-phosphate 4-epimerase